MapMan bin: Solute transport > carrier-mediated transport > maltose transporter (MEX)
Species: Actinidia chinensis
Database: MapMan bin assignment (PLAZA 5.0)
Identifier: 24.2.14
Parent bin: Solute transport > carrier-mediated transport

Genes assigned to this bin (2):
- Actinidia04557
- Actinidia33804
